# PS > photorespiration > glycine cleavage

Organism: Eucalyptus grandis
Source: MapMan bin assignment (MapMan 3, Phytozome 201)

PS > photorespiration > glycine cleavage > H protein (3):
- LOC104441202 (glycine cleavage system H protein 2, mitochondrial)
- LOC104442003 (glycine cleavage system H protein, mitochondrial)
- LOC104445792 (glycine cleavage system H protein 2, mitochondrial)

Identifier: 1.2.4
Parent bin: PS > photorespiration
Child terms with annotated genes: PS > photorespiration > glycine cleavage > H protein (3)
